Gluconeogenesis in Stutzerimonas kirkiae

Class: Carbohydrate biosynthesis. Proteins placed by automatic annotation (unreviewed entries).

Member: pyruvate, water dikinase (EC 2.7.9.2). Genes: DNJ96_10820 (A0A4Q9R849)
  pyruvate + ATP + H2O = phosphoenolpyruvate + AMP + phosphate + 2 H(+) [RHEA:11364]
Member: glucose-6-phosphate isomerase (EC 5.3.1.9). Genes: pgi (DNJ96_07310, A0A4Q9RAX5)
  alpha-D-glucose 6-phosphate = beta-D-fructose 6-phosphate [RHEA:11816]
Member: triose-phosphate isomerase (EC 5.3.1.1). Genes: tpiA (DNJ96_07245, A0A4Q9RDA3)
  D-glyceraldehyde 3-phosphate = dihydroxyacetone phosphate [RHEA:18585]
Member: phosphoenolpyruvate carboxykinase (ATP) (EC 4.1.1.49). Genes: pckA (DNJ96_03330, A0A4Q9RFR2)
  oxaloacetate + ATP = phosphoenolpyruvate + ADP + CO2 [RHEA:18617]
